L-homocysteine biosynthesis in Trichoderma arundinaceum

Class: Amino-acid biosynthesis. Proteins placed by automatic annotation (unreviewed entries).

Sub-pathway: L-homocysteine from S-adenosyl-L-homocysteine
Step 1 of 1: adenosylhomocysteinase (EC 3.13.2.1). Genes: TARUN_9765 (A0A395N8Z8)
  S-adenosyl-L-homocysteine + H2O = L-homocysteine + adenosine [RHEA:21708]
